CoA synthesis in Blastococcus massiliensis AP3
Subsystem of AGORA2 Blastococcus massiliensis AP3, a genome-scale metabolic model of Blastococcus massiliensis AP3, version 2.01. It holds 12 reactions and 12 genes.

1. acyl-carrier protein synthase (ACPS1), EC 2.7.8.7
   apoprotein + CoA => acyl carrier protein + H+ + adenosine 3,5-bismonophosphate(4-)  (cytosol)
   Genes: g.208017.CDS.2924 or g.208017.CDS.333
   MetaNetX MNXR81542

2. ATP:Pantothenate 4-Phosphotransferase (r0578), EC 2.7.1.33
   ATP + pantetheine <=> ADP + H+ + Pantetheine 4-phosphate  (cytosol)
   Genes: g.208017.CDS.2758
   MetaNetX MNXR5843

3. Phosphopantetheine Adenylyltransferase (Ec 2.7.7.3) (PTPAT)
   ATP + H+ + Pantetheine 4-phosphate => Dephospho-CoA + Diphosphate  (cytosol)
   Genes: g.208017.CDS.1953
   MetaNetX MNXR4514

4. Dephospho Coenzyme A Kinase (DPCOAK), EC 2.7.1.24
   ATP + Dephospho-CoA => ADP + CoA + H+  (cytosol)
   Genes: g.208017.CDS.235
   Rhea 18248; KEGG R00130; MetaNetX MNXR97762

5. 2 dehydropantoate formaldehyde lyase 3 methyl 2 oxobutanoate forming (2DHPL)
   2-Dehydropantoate <=> 3-methyl-2-oxobutanoate + formaldehyde  (cytosol)
   Genes: g.208017.CDS.2561
   MetaNetX MNXR7147

6. 3-methyl-2-oxobutanoate hydroxymethyltransferase (MOHMT), EC 2.1.2.11
   3-methyl-2-oxobutanoate + H2O + 5,10-Methylenetetrahydrofolate => 2-Dehydropantoate + 5,6,7,8-Tetrahydrofolate  (cytosol)
   Genes: g.208017.CDS.68 or g.208017.CDS.2561
   MetaNetX MNXR3626

7. 2 dehydropantoate 2 reductase (DPRr), EC 1.1.1.169
   2-Dehydropantoate + H+ + NADPH <=> NADP+ + (R)-Pantoate  (cytosol)
   Genes: g.208017.CDS.1405 or g.208017.CDS.1559 or g.208017.CDS.1559
   MetaNetX MNXR1788

8. pantothenate synthase (PANTS), EC 6.3.2.1
   beta-alanine + ATP + (R)-Pantoate => AMP + H+ + (R)-Pantothenate + Diphosphate  (cytosol)
   Genes: g.208017.CDS.1284
   MetaNetX MNXR4088

9. Pantothenate Kinase (PNTK), EC 2.7.1.33
   ATP + (R)-Pantothenate => D-4-Phosphopantothenate + ADP + H+  (cytosol)
   Genes: g.208017.CDS.1150 or g.208017.CDS.2758 or g.208017.CDS.2758
   Rhea 16376; KEGG R03018; MetaNetX MNXR103050

10. Phosphopantothenate-Cysteine Ligase (PPNCL3), EC 6.3.2.-, 6.3.2.5
   D-4-Phosphopantothenate + ATP + L-cysteine => N-((R)-4-Phosphopantothenoyl)-L-cysteine + AMP + H+ + Diphosphate  (cytosol)
   Genes: g.208017.CDS.377
   Rhea 25159; KEGG R04230; MetaNetX MNXR103120

11. Phosphopantothenoylcysteine Decarboxylase (PPCDC), EC 4.1.1.36
   N-((R)-4-Phosphopantothenoyl)-L-cysteine + H+ => CO2 + Pantetheine 4-phosphate  (cytosol)
   Genes: g.208017.CDS.377 and g.208017.CDS.377
   Rhea 16796; KEGG R03269; MetaNetX MNXR103098

12. (R)-4-Phosphopantothenate:L-Cysteine Ligase Ec:6.3.2.5 (r0671)
   D-4-Phosphopantothenate + CTP + L-cysteine => N-((R)-4-Phosphopantothenoyl)-L-cysteine + CMP + H+ + Diphosphate  (cytosol)
   Genes: g.208017.CDS.377
   MetaNetX MNXR4400

Genes: g.208017.CDS.2561, g.208017.CDS.2924, g.208017.CDS.333, g.208017.CDS.235, g.208017.CDS.1405, g.208017.CDS.1559, g.208017.CDS.68, g.208017.CDS.1284, g.208017.CDS.1150, g.208017.CDS.2758, g.208017.CDS.377, g.208017.CDS.1953